# Protein modification > targeting peptide maturation > mitochondrion > targeting peptid degrading peptidase (PreP)

Organism: Helianthus annuus
Source: MapMan bin assignment (PLAZA 5.0)

Genes assigned to this bin (2):
- HanXRQChr10g0301751
- HanXRQChr07g0196921

Identifier: 18.11.2.6
Parent bin: Protein modification > targeting peptide maturation > mitochondrion
